Peptidoglycan biosynthesis in Streptococcus varani

Class: Cell wall biogenesis. Proteins placed by automatic annotation (unreviewed entries).

Member: tetrahydrofolate synthase (EC 6.3.2.17). Genes: BN1356_01813 (A0A0E4H8P8)
  (6S)-5,6,7,8-tetrahydrofolyl-(gamma-L-Glu)(n) + L-glutamate + ATP = (6S)-5,6,7,8-tetrahydrofolyl-(gamma-L-Glu)(n+1) + ADP + phosphate + H(+) [RHEA:10580]
Member: D-alanine--D-alanine ligase (EC 6.3.2.4). Genes: ddl (BN1356_01185, A0A0E4H4T4)
  2 D-alanine + ATP = D-alanyl-D-alanine + ADP + phosphate + H(+) [RHEA:11224]
Member: UDP-N-acetylmuramate dehydrogenase (EC 1.3.1.98). Genes: murB (BN1356_02430, A0A0E4H6C5)
  UDP-N-acetyl-alpha-D-muramate + NADP(+) = UDP-N-acetyl-3-O-(1-carboxyvinyl)-alpha-D-glucosamine + NADPH + H(+) [RHEA:12248]
Member: glutamate racemase (EC 5.1.1.3). Genes: murI (BN1356_00684, A0A0E4CS76)
  L-glutamate = D-glutamate [RHEA:12813]
Member: UDP-N-acetylmuramoyl-L-alanine--D-glutamate ligase (EC 6.3.2.9). Genes: murD (BN1356_01635, A0A0E4H8F5)
  UDP-N-acetyl-alpha-D-muramoyl-L-alanine + D-glutamate + ATP = UDP-N-acetyl-alpha-D-muramoyl-L-alanyl-D-glutamate + ADP + phosphate + H(+) [RHEA:16429]
Member: UDP-N-acetylmuramoyl-L-alanyl-D-glutamate--L-lysine ligase (EC 6.3.2.7). Genes: murE (BN1356_01123, A0A0E4CSN9)
  UDP-N-acetyl-alpha-D-muramoyl-L-alanyl-D-glutamate + L-lysine + ATP = UDP-N-acetyl-alpha-D-muramoyl-L-alanyl-gamma-D-glutamyl-L-lysine + ADP + phosphate + H(+) [RHEA:17969]
Member: UDP-N-acetylglucosamine 1-carboxyvinyltransferase (EC 2.5.1.7). Genes: murA (BN1356_01051, A0A0E3WF16), murA (BN1356_02019, A0A0E4CTG0)
  phosphoenolpyruvate + UDP-N-acetyl-alpha-D-glucosamine = UDP-N-acetyl-3-O-(1-carboxyvinyl)-alpha-D-glucosamine + phosphate [RHEA:18681]
Member: phospho-N-acetylmuramoyl-pentapeptide-transferase (EC 2.7.8.13). Genes: mraY (BN1356_02137, A0A0E4CTJ8)
  UDP-N-acetyl-alpha-D-muramoyl-L-alanyl-gamma-D-glutamyl-L-lysyl-D-alanyl-D-alanine + di-trans,octa-cis-undecaprenyl phosphate = Mur2Ac(oyl-L-Ala-gamma-D-Glu-L-Lys-D-Ala-D-Ala)-di-trans,octa-cis-undecaprenyl diphosphate + UMP [RHEA:21920]
Member: undecaprenyldiphospho-muramoylpentapeptide beta-N-acetylglucosaminyltransferase (EC 2.4.1.227). Genes: murG (BN1356_01634, A0A0E4CT46)
  Mur2Ac(oyl-L-Ala-gamma-D-Glu-L-Lys-D-Ala-D-Ala)-di-trans,octa-cis-undecaprenyl diphosphate + UDP-N-acetyl-alpha-D-glucosamine = beta-D-GlcNAc-(1->4)-Mur2Ac(oyl-L-Ala-gamma-D-Glu-L-Lys-D-Ala-D-Ala)-di-trans,octa-cis-undecaprenyl diphosphate + UDP + H(+) [RHEA:23192]
Member: UDP-N-acetylmuramate--L-alanine ligase (EC 6.3.2.8). Genes: murC (BN1356_02119, A0A0E3WFM3)
  UDP-N-acetyl-alpha-D-muramate + L-alanine + ATP = UDP-N-acetyl-alpha-D-muramoyl-L-alanine + ADP + phosphate + H(+) [RHEA:23372]
Member: UDP-N-acetylmuramoyl-tripeptide--D-alanyl-D-alanine ligase (EC 6.3.2.10). Genes: murF (BN1356_01182, A0A0E4CSN5)
  D-alanyl-D-alanine + UDP-N-acetyl-alpha-D-muramoyl-L-alanyl-gamma-D-glutamyl-meso-2,6-diaminopimelate + ATP = UDP-N-acetyl-alpha-D-muramoyl-L-alanyl-gamma-D-glutamyl-meso-2,6-diaminopimeloyl-D-alanyl-D-alanine + ADP + phosphate + H(+) [RHEA:28374]
  UDP-N-acetyl-alpha-D-muramoyl-L-alanyl-gamma-D-glutamyl-L-lysine + D-alanyl-D-alanine + ATP = UDP-N-acetyl-alpha-D-muramoyl-L-alanyl-gamma-D-glutamyl-L-lysyl-D-alanyl-D-alanine + ADP + phosphate + H(+) [RHEA:16085]
Member: lipid II isoglutaminyl synthase (glutamine-hydrolyzing) (EC 6.3.5.13); glutaminase (EC 3.5.1.2). Genes: gatD (BN1356_01898, A0A0E3WFI0)
  beta-D-GlcNAc-(1->4)-Mur2Ac(oyl-L-Ala-gamma-D-Glu-L-Lys-D-Ala-D-Ala)-di-trans,octa-cis-undecaprenyl diphosphate + L-glutamine + ATP + H2O = beta-D-GlcNAc-(1->4)-Mur2Ac(oyl-L-Ala-D-isoglutaminyl-L-Lys-D-Ala-D-Ala)-di-trans,octa-cis-undecaprenyl diphosphate + L-glutamate + ADP + phosphate + H(+) [RHEA:57928]
  L-glutamine + H2O = L-glutamate + NH4(+) [RHEA:15889]
Member: lipid II isoglutaminyl synthase (glutamine-hydrolyzing) (EC 6.3.5.13). Genes: murT (BN1356_01897, A0A0E4H555)
  beta-D-GlcNAc-(1->4)-Mur2Ac(oyl-L-Ala-gamma-D-Glu-L-Lys-D-Ala-D-Ala)-di-trans,octa-cis-undecaprenyl diphosphate + L-glutamine + ATP + H2O = beta-D-GlcNAc-(1->4)-Mur2Ac(oyl-L-Ala-D-isoglutaminyl-L-Lys-D-Ala-D-Ala)-di-trans,octa-cis-undecaprenyl diphosphate + L-glutamate + ADP + phosphate + H(+) [RHEA:57928]
  beta-D-GlcNAc-(1->4)-Mur2Ac(oyl-L-Ala-gamma-D-Glu-L-Lys-D-Ala-D-Ala)-di-trans,octa-cis-undecaprenyl diphosphate + ATP = beta-D-GlcNAc-(1->4)-Mur2Ac(oyl-L-Ala-gamma-D-O-P-Glu-L-Lys-D-Ala-D-Ala)-di-trans,octa-cis-undecaprenyl diphosphate + ADP [RHEA:59488]
  beta-D-GlcNAc-(1->4)-Mur2Ac(oyl-L-Ala-gamma-D-O-P-Glu-L-Lys-D-Ala-D-Ala)-di-trans,octa-cis-undecaprenyl diphosphate + NH4(+) = beta-D-GlcNAc-(1->4)-Mur2Ac(oyl-L-Ala-D-isoglutaminyl-L-Lys-D-Ala-D-Ala)-di-trans,octa-cis-undecaprenyl diphosphate + phosphate + H(+) [RHEA:57932]
Other members. Genes: BN1356_02379 (A0A0E4CTS5)
